Phytohormone action > strigolactone > biosynthesis > monooxygenase (MAX1)
Beta vulgaris subsp. vulgaris, MapMan bin assignment (MapMan store resource 534)

Identifier: 11.9.1.4
Parent bin: Phytohormone action > strigolactone > biosynthesis

Genes assigned to this bin (1):
- bv2_034480_wkro
